Lysine degradation I

Organism: Cyanidioschyzon merolae
Source: Plant Reactome R-CME-1119446; GO: L-lysine catabolic process (GO:0019477)

Inferred computationally, by protein orthology, from the curated rice pathway; names of forms and residue numbers follow that pathway's proteins.

Part of: Amino acid catabolism

Steps:

Step 1: Lysine decarboxylase
Reaction: L-Lys -> CO2 + cadaverine
Takes place in: cytosol
Catalysed by: CYME_CMO012C, lysine decarboxylase activity (EC 4.1.1.18)
Where:
  L-Lys = L-lysinium(1+)

Participating genes (1): CYME_CMO012C